Retrograde transport at the Trans-Golgi-Network

Organism: Sus scrofa
Source: Reactome R-SSC-6811440

Inferred computationally, by protein orthology, from the curated human pathway; names of forms and residue numbers follow that pathway's proteins.

Part of: Intra-Golgi and retrograde Golgi-to-ER traffic

References, PMID: 19620288, 19109890, 21421921, 18367545, 9590177, 23765164, 21183348, 25343031, 16936697

Steps, following the curated links (steps without a link are placed after those that make their inputs):

(1) SYS1 binds AcM-ARFRP1
Inputs: SYS1 [trans-Golgi network membrane] + AcM-ARFRP1:GTP [cytosol]
Outputs: AcM-ARFRP1:GTP:SYS1 [trans-Golgi network membrane]
Where:
  AcM-ARFRP1:GTP = complex of GTP, AcM-ARFRP1
  AcM-ARFRP1: with N-acetyl-L-methionine at 1
  AcM-ARFRP1:GTP:SYS1 = complex of AcM-ARFRP1:GTP, SYS1
References, PMID: 16129887, 21436057, 15077113, 15077114, 16936697
Leads to: step 2

(2) ARFRP1 recruits ARL1 to the TGN
Inputs: MyrG-ARL1:GTP [cytosol] + AcM-ARFRP1:GTP:SYS1 [trans-Golgi network membrane]
Outputs: AcM-ARFRP1:GTP:SYS1:MyrG-ARL1:GTP [trans-Golgi network membrane]
Where:
  MyrG-ARL1:GTP = complex of GTP, MyrG-ARL1
  MyrG-ARL1: with N-myristoylglycine at 2
  AcM-ARFRP1:GTP:SYS1:MyrG-ARL1:GTP = complex of AcM-ARFRP1:GTP:SYS1, MyrG-ARL1:GTP
References, PMID: 14580338, 12620188, 16042553, 15077113, 15077114, 16936697
Leads to: step 3

(3) ARL1 recruits TGN Golgin homodimers
Inputs: TGN Golgin dimers [cytosol] + AcM-ARFRP1:GTP:SYS1:MyrG-ARL1:GTP [trans-Golgi network membrane]
Outputs: AcG-ARFRP1:GTP:SYS1:MyrG-ARL1:GTP:TGN Golgin dimers [trans-Golgi network membrane]
Where:
  TGN Golgin dimers = any of GOLGA1 dimer, GCC2 dimer, GCC1 dimer, TMF1 dimer
  GOLGA1 dimer = complex of 2 GOLGA1
  GCC2 dimer = complex of 2 GCC2
  GCC1 dimer = complex of 2 GCC1
  TMF1 dimer = complex of 2 TMF1
  AcG-ARFRP1:GTP:SYS1:MyrG-ARL1:GTP:TGN Golgin dimers = complex of TGN Golgin dimers, AcM-ARFRP1:GTP:SYS1:MyrG-ARL1:GTP
References, PMID: 15870108, 15128430, 14580338, 12620188, 21421921, 12620189, 21436057, 15269279, 14718928, 17698061, 18195106, 8636227, 17488291, 18946081, 18243103, 15654769, 16885419, 10209123, 11303027

(4) RAB43:GTP binds USP8NL
Inputs: RAB43:GTP [trans-Golgi network membrane] + USP6NL [cytosol]
Outputs: RAB43:GTP:USP6NL [trans-Golgi network membrane]
Where:
  RAB43:GTP = complex of GTP, RAB43
  RAB43:GTP:USP6NL = complex of RAB43:GTP, USP6NL
References, PMID: 18664496, 17562788, 21421921, 17684057
Leads to: step 5

(5) RAB43 hydrolyses GTP
Inputs: RAB43:GTP:USP6NL
Outputs: RAB43:GDP:USP6NL
Compartment: trans-Golgi network membrane
Enzyme or catalyst: RAB43:GTP:USP6NL, GTPase activity (EC 3.6.5.-)
Where:
  RAB43:GDP:USP6NL = complex of USP6NL, RAB43:GDP
  RAB43:GDP = complex of GDP, RAB43
References, PMID: 17562788, 21421921, 17684057

(6) Fusion of late-endosome derived vesicles at the TGN
Inputs: RAB9:GTP:p-RABEPK:VAMP3:STX16:STX10:VTI1A:GARP complex:GCC2 dimer:late-endosome-to-TGN cargo [trans-Golgi network membrane]
Outputs: RAB9:GDP [cytosol] + STX10:STX16:VTI1A:VAMP3 [trans-Golgi network membrane] + GARP complex [trans-Golgi network membrane] + GCC2 dimer [cytosol] + late-endosome-to-TGN cargo [trans-Golgi network membrane] + RABEPK [cytosol]
Where:
  RAB9:GTP:p-RABEPK:VAMP3:STX16:STX10:VTI1A:GARP complex:GCC2 dimer:late-endosome-to-TGN cargo = complex of RAB9:GTP, GARP complex, GCC2 dimer, STX10:STX16:VTI1A, pS-RABEPK, VAMP3, late-endosome-to-TGN cargo
  RAB9:GTP = complex of GTP, RAB9
  RAB9 = any of RAB9A, RAB9B
  GARP complex = complex of VPS51, VPS54, VPS53, VPS52
  STX10:STX16:VTI1A = complex of VTI1A, Ghost homologue of STX10, STX16
  pS-RABEPK: with O-phospho-L-serine
  late-endosome-to-TGN cargo = any of IGF2R, M6PR dimer
  M6PR dimer = complex of 2 M6PR
  RAB9:GDP = complex of GDP, RAB9
  STX10:STX16:VTI1A:VAMP3 = complex of VTI1A, Ghost homologue of STX10, STX16, VAMP3
References, PMID: 21421921
Leads to: step 7

(7) SNAPs and NSF hexamer bind cis-SNARE at the TGN
Inputs: 3 SNAPs [cytosol] + STX10:STX16:VTI1A:VAMP3 [trans-Golgi network membrane] + NSF hexamer [cytosol]
Outputs: STX10:STX16:VTI1A:VAMP3:NSF hexamer:SNAPs [trans-Golgi network membrane]
Where:
  SNAPs = any of NAPA, NAPB, NAPG
  NSF hexamer = complex of 6 NSF
  STX10:STX16:VTI1A:VAMP3:NSF hexamer:SNAPs = complex of STX10:STX16:VTI1A:VAMP3, 3 SNAPs, NSF hexamer
References, PMID: 8620540, 16912714, 8221884, 19164740

(8) cis-SNARE binds SNAPs and NSF hexamer at the TGN
Inputs: STX6:STX16:VTI1A:VAMP4 [trans-Golgi network membrane] + 3 SNAPs [cytosol] + NSF hexamer [cytosol]
Outputs: STX6:STX16:VTI1A:VAMP4:NSF hexamer:3xSNAPs [trans-Golgi network membrane]
Where:
  STX6:STX16:VTI1A:VAMP4 = complex of VTI1A, VAMP4, STX16, Ghost homologue of STX6
  STX6:STX16:VTI1A:VAMP4:NSF hexamer:3xSNAPs = complex of STX6:STX16:VTI1A:VAMP4, 3 SNAPs, NSF hexamer
References, PMID: 8620540, 16912714, 8221884, 19164740

(9) ARL1:GTP binds ARFIP2
Inputs: MyrG-ARL1:GTP + ARFIP2
Outputs: ARFIP2:MyrG-ARL1:GTP
Compartment: cytosol
Where:
  ARFIP2:MyrG-ARL1:GTP = complex of MyrG-ARL1:GTP, ARFIP2
References, PMID: 8670882, 11346801, 11303027

(10) ARL1:GTP binds SCOC
Inputs: SCOC + MyrG-ARL1:GTP
Outputs: SCOC:MyrG-ARL1:GTP
Compartment: cytosol
Where:
  SCOC:MyrG-ARL1:GTP = complex of SCOC, MyrG-ARL1:GTP
References, PMID: 22717455, 22354037, 11303027

Participating genes (28): ARFIP2, ARFRP1, ARL1, GCC1, GCC2, GOLGA1, IGF2R, M6PR, NAPA, NAPB, NAPG, NSF, RAB43, RAB9A, RAB9B, RABEPK, SCOC, STX16, SYS1, TMF1, USP6NL, VAMP3, VAMP4, VPS51, VPS52, VPS53, VPS54, VTI1A